Organism: Melanocharis versteri. Proteins placed by automatic annotation (unreviewed entries).

Member: glycine hydroxymethyltransferase (EC 2.1.2.1). Genes: Shmt1 (MELVER_R09695, A0A7K7ZUX5)
  (6R)-5,10-methylene-5,6,7,8-tetrahydrofolate + glycine + H2O = (6S)-5,6,7,8-tetrahydrofolate + L-serine [RHEA:15481]
Member: methylenetetrahydrofolate reductase (NADPH) (EC 1.5.1.53); methylenetetrahydrofolate reductase [NAD(P)H] (EC 1.5.1.20). Genes: Mthfr (MELVER_R00796, A0A7K7ZMK1)
  (6S)-5-methyl-5,6,7,8-tetrahydrofolate + NADP(+) = (6R)-5,10-methylene-5,6,7,8-tetrahydrofolate + NADPH + H(+) [RHEA:19817]
Member: formate--tetrahydrofolate ligase (EC 6.3.4.3). Genes: Mthfd1l (MELVER_R12553, A0A7K7Z9C2)
  (6S)-5,6,7,8-tetrahydrofolate + formate + ATP = (6R)-10-formyltetrahydrofolate + ADP + phosphate [RHEA:20221]
Member: methenyltetrahydrofolate cyclohydrolase (EC 3.5.4.9); formate--tetrahydrofolate ligase (EC 6.3.4.3). Genes: Mthfd1 (MELVER_R08511, A0A7K7ZXK9)
  (6R)-5,10-methenyltetrahydrofolate + H2O = (6R)-10-formyltetrahydrofolate + H(+) [RHEA:23700]
  (6S)-5,6,7,8-tetrahydrofolate + formate + ATP = (6R)-10-formyltetrahydrofolate + ADP + phosphate [RHEA:20221]
Other members. Genes: Shmt2 (MELVER_R12948, A0A7K7Z9Y2)

Pathway: tetrahydrofolate interconversion (one-carbon metabolism) in Melanocharis versteri.
